Organism: Vigna angularis

Inferred computationally, by protein orthology, from the curated rice pathway; names of forms and residue numbers follow that pathway's proteins.

Steps (the source gives no order):

Step 1. Expression of ARF1
Outputs: Homologues of ARF1
Takes place in: nucleoplasm
Where:
  Homologues of ARF1 = any of LR48_Vigan11g118600, LR48_Vigan09g164200, LOC108329619

Step 2. Expression of MKK4
Outputs: LOC108320672
Takes place in: nucleoplasm

Step 3. Expression of MKK5
Outputs: LOC108320672
Takes place in: mitochondrial matrix

Step 4. Expression of MPK3
Outputs: LOC108340246
Takes place in: nucleoplasm

Step 5. Expression of MPK6
Outputs: LOC108321933
Takes place in: nucleoplasm
Activators (+): IAA
Where:
  IAA = indole-3-acetic acid

Genes (6): LOC108320672, LOC108321933, LOC108329619, LOC108340246, LR48_Vigan09g164200, LR48_Vigan11g118600

These steps make up the pathway: Root elongation
Plant Reactome R-VAN-9675508

Part of: Root structure development